Trehalose biosynthesis in Streptomyces griseus subsp. griseus NBRC 13350

Class: Glycan biosynthesis. Proteins placed by automatic annotation (unreviewed entries).

Member: trehalose-phosphatase (EC 3.1.3.12). Genes: SGR_3231 (B1VL32)
  alpha,alpha-trehalose 6-phosphate + H2O = alpha,alpha-trehalose + phosphate [RHEA:23420]
Other members. Genes: SGR_1432 (B1VWD5)
